Cell wall organisation > pectin > rhamnogalacturonan I
Brassica oleracea, MapMan bin assignment (PLAZA 5.0)

Identifier: 21.3.2
Parent bin: Cell wall organisation > pectin
Child terms with annotated genes: Cell wall organisation > pectin > rhamnogalacturonan I > biosynthesis (14); Cell wall organisation > pectin > rhamnogalacturonan I > modification and degradation (61)

Cell wall organisation > pectin > rhamnogalacturonan I > biosynthesis (14):
BolC3t14664H BolC1t01380H BolC8t49271H BolC7t43287H BolC3t13349H BolC3t13357H BolC4t23122H BolC1t05915H BolC3t20563H BolC4t22964H BolC3t14578H BolC9t58978H BolC3t16265H BolC9t55973H

Cell wall organisation > pectin > rhamnogalacturonan I > modification and degradation (61):
- BolC3t13975H
- BolC1t00256H
- BolC1t04725H
- BolC2t09318H
- BolC9t58574H
- BolC5t32625H
- BolC7t46591H
- BolC7t46515H
- BolC9t58411H
- BolC5t34777H
- BolC7t42891H
- BolC1t05360H
- BolC2t12413H
- BolC9t53893H
- BolC6t38055H
- BolC7t44515H
- BolC3t18521H
- BolC9t58467H
- BolC6t37732H
- BolC8t49618H
- BolC2t11795H
- BolC4t27800H
- BolC3t18021H
- BolC6t39099H
- BolC3t15506H
- BolC9t59542H
- BolC6t35951H
- BolC5t30554H
- BolC6t39100H
- BolC7t46779H
- BolC5t28916H
- BolC1t00376H
- BolC5t31816H
- BolC3t21425H
- BolC3t19747H
- BolC7t41118H
- BolC7t42222H
- BolC5t33245H
- BolC6t35254H
- BolC6t37766H
- BolC4t23786H
- BolC9t59945H
- BolC9t53442H
- BolC4t27711H
- BolC1t05031H
- BolC6t39997H
- BolC3t18430H
- BolC3t16479H
- BolC9t59362H
- BolC4t25584H
- BolC5t34073H
- BolC6t37918H
- BolC2t07613H
- BolC7t45960H
- BolC6t40220H
- BolC9t59452H
- BolC9t59925H
- BolC1t02122H
- BolC5t31423H
- BolC6t38553H
- BolC3t16705H
